Organism: Chryseobacterium wanjuense. Proteins placed by automatic annotation (unreviewed entries).

Sub-pathway: 7,8-diaminononanoate from 8-amino-7-oxononanoate (SAM route)
Step 1 of 1: adenosylmethionine--8-amino-7-oxononanoate transaminase (EC 2.6.1.62). Genes: bioA (SAMN05421841_1323, A0A1I0PNT8)
  (8S)-8-amino-7-oxononanoate + S-adenosyl-L-methionine = S-adenosyl-4-methylsulfanyl-2-oxobutanoate + (7R,8S)-7,8-diammoniononanoate [RHEA:16861]

Sub-pathway: biotin from 7,8-diaminononanoate
Step 1 of 2: dethiobiotin synthase (EC 6.3.3.3). Genes: bioD (SAMN05421841_1325, A0A1I0PNV1)
  (7R,8S)-7,8-diammoniononanoate + CO2 + ATP = (4R,5S)-dethiobiotin + ADP + phosphate + 3 H(+) [RHEA:15805]
  (7R,8S)-8-amino-7-(carboxyamino)nonanoate + ATP = (4R,5S)-dethiobiotin + ADP + phosphate + H(+) [RHEA:63684]
Step 2 of 2: biotin synthase (EC 2.8.1.6). Genes: bioB (SAMN05421841_1324, A0A1I0PP47)
  (4R,5S)-dethiobiotin + (sulfur carrier)-SH + 2 reduced [2Fe-2S]-[ferredoxin] + 2 S-adenosyl-L-methionine = (sulfur carrier)-H + biotin + 2 5'-deoxyadenosine + 2 L-methionine + 2 oxidized [2Fe-2S]-[ferredoxin] [RHEA:22060]

Pathway: biotin biosynthesis (cofactor biosynthesis) in Chryseobacterium wanjuense.
